52773.3 (emmamglass/Bacterial_Pathogens_GENRE_Database): Starch and sucrose metabolism
Organism: Schaalia meyeri
18 reactions and 21 genes.
The model file names no subsystems; reactions are grouped by the subsystem or pathway that their identifiers have in BiGG, VMH, KEGG or MetaCyc, so a group may be only a fragment of its pathway.
The model names genes by KEGG entries, such as amy:ADJ76_03940. These are probably homologs, not this organism's own genes.

1. Glycoside Hydrolase Family 77 Protein, Located In Cytosol (rxn34307_c), EC 2.4.1.25
   Maltose ⇌ D-Glucose + Amylose  (cytosol)
   Genes: amy:ADJ76_03940

2. D-Glucoside glucohydrolase (rxn06403_c), EC 3.2.1.21
   D-Glucoside + H2O ⇌ ROH + D-Glucose  (cytosol)
   Genes: now:GBF35_11770

3. 1,4-alpha-D-Glucan:orthophosphate alpha-D-glucosyltransferase (rxn31426_c), EC 2.4.1.1
   Glucose-1-phosphate + Amylose ⇌ Phosphate + Starch  (cytosol)
   Genes: amy:ADJ76_03940 or amy:ADJ76_05440 or amy:ADJ76_04560

4. R09995 (rxn16841_c)
   H2O + Starch ⇌ TRHL  (cytosol)
   Genes: amy:ADJ76_02565 or amy:ADJ76_04100

5. rxn11965 (rxn11965_c), EC 2.7.1.69
   TRHL + Protein N-pros-phosphohistidine ⇌ Trehalose 6-phosphate + Protein histidine  (cytosol)
   Genes: grc:GI584_22235 or amy:ADJ76_03935

6. R06212 (rxn15604_c), EC 2.7.1.69
   Sucrose + Protein N-pros-phosphohistidine ⇌ 6-Phosphosucrose + Protein histidine  (cytosol)
   Genes: amy:ADJ76_05815

7. Beta-Fructofuranosidase (rxn30018_c), EC 3.2.1.26
   6-Phosphosucrose + H2O ⇌ D-glucose-6-phosphate + D-Fructose  (cytosol)
   Genes: amy:ADJ76_05820

8. Protein-N(pai)-phosphohistidine:sugar N(pai)-phosphotransferase (rxn15449_c), EC 2.7.1.69
   Maltose + Protein N-pros-phosphohistidine ⇌ maltose-6-phosphate + Protein histidine  (cytosol)
   Genes: amy:ADJ76_03935

9. alpha-maltose 1-phosphate:(1->4)-alpha-D-glucan 4-alpha-D-maltosyltransferase (rxn16840_c), EC 2.4.99.16
   4-O-alpha-D-glucopyranosyl-1-O-phosphonato-alpha-D-glucopyranose ⇌ Phosphate + 2 Amylose  (cytosol)
   Genes: amy:ADJ76_04115

10. Adenosine Diphosphate Glucose Pyrophosphorylase (rxn19776_c), EC 2.7.7.27
   ATP + Glucose-1-phosphate → PPi + ADPglucose  (cytosol)
   Genes: soo:FBF35_05875

11. R06088 (rxn28256_c), EC 3.2.1.20, 3.2.1.26, 3.2.1.48
   Sucrose + H2O ⇌ ALPHA-D-GLUCOSE + FRUCTOSE  (cytosol)
   Genes: amy:ADJ76_05820 or amy:ADJ76_00480

12. maltose glucohydrolase (rxn32595_c), EC 3.2.1.20
   H2O + Maltose ⇌ 2 ALPHA-D-GLUCOSE  (cytosol)
   Genes: amy:ADJ76_00480

13. Isomaltose 6-alpha-D-glucanohydrolase (rxn15233_c), EC 3.2.1.10
   Brachiose + H2O ⇌ beta-D-Glucose + ALPHA-D-GLUCOSE  (cytosol)
   Genes: amy:ADJ76_06270

14. Cellobiose Glucohydrolase (rxn33580_c), EC 3.2.1.21
   CELB + H2O ⇌ 2 beta-D-Glucose  (cytosol)
   Genes: now:GBF35_11770

15. Hexokinase (rxn38344_c), EC 2.7.1.1, 2.7.1.4
   FRUCTOSE + ATP ⇌ ADP + H+ + 6-O-phosphonato-beta-D-fructofuranose  (cytosol)
   Genes: amy:ADJ76_01110 or amy:ADJ76_02475

16. UDP-glucose:glycogen 4-alpha-D-glucosyltransferase (rxn05800_c), EC 2.4.1.11, 2.4.1.12, 2.4.1.168
   UDP → UDP-glucose  (cytosol)
   Genes: mmas:MYMAC_004506 or amyc:CU254_06680 or ccai:NAS2_0396 or orz:FNH13_02985

17. D-xylose xylohydrolase (rxn15194_c), EC 3.2.1.37
   H2O → beta-D-Xylose  (cytosol)
   Genes: hol:HORIV_58920

18. 1,4-alpha-D-glucan glucohydrolase (rxn37973_c), EC 3.2.1.21, 3.2.1.3
   H2O → beta-D-Glucose  (cytosol)
   Genes: now:GBF35_11770

Genes: amy:ADJ76_02565, amy:ADJ76_04100, amy:ADJ76_03940, amy:ADJ76_05440, amy:ADJ76_04560, amy:ADJ76_01110, amy:ADJ76_02475, soo:FBF35_05875, amy:ADJ76_05820, amy:ADJ76_00480, mmas:MYMAC_004506, amyc:CU254_06680, ccai:NAS2_0396, orz:FNH13_02985, grc:GI584_22235, amy:ADJ76_03935, hol:HORIV_58920, amy:ADJ76_05815, now:GBF35_11770, amy:ADJ76_06270, amy:ADJ76_04115